Sphingolipid metabolism - Paremcibacter congregatus
KEGG pathway ecog00600
Organism: Paremcibacter congregatus (Prokaryotes > Bacteria > Alphaproteobacteria > Paremcibacter)
Genes are placed on KEGG's reference pathway by orthology. The organism may not use every step.
Class: Metabolism > Lipid metabolism

## Reactions
  Palmitoyl-CoA => 3-Dehydrosphinganine. Palmitoyl-CoA + L-Serine <=> 3-Dehydrosphinganine + CoA + CO2 (R01281, EC 2.3.1.50). Catalysed by serine palmitoyltransferase: FIV45_09695.
  3-Dehydrosphinganine => Oxidized ceramide. 3-Dehydrosphinganine + Acyl-CoA <=> Oxidized ceramide + CoA (R13552, EC 2.3.1.-). Catalysed by bacterial ceramide synthase: FIV45_09715.
  Oxidized ceramide <=> Dihydroceramide (R13564, EC 1.-.-.-). Catalysed by ceramide reductase: FIV45_09685.
  Gangliotriaosylceramide-II3 sulfate => Lactosylceramide sulfate. Gangliotriaosylceramide-II3 sulfate + H2O <=> Lactosylceramide sulfate + N-Acetyl-D-galactosamine (R12963, EC 3.2.1.52). Catalysed by hexosaminidase: FIV45_02350.
  Globoside => alpha-D-Galactosyl-(1->4)-beta-D-galactosyl-(1->4)-beta-D-glucosyl-(1<->1)-ceramide. alpha-D-Galactosyl-(1->4)-beta-D-galactosyl-(1->4)-beta-D-glucosyl-(1<->1)-ceramide + N-Acetyl-D-galactosamine <=> Globoside + H2O (R04184, EC 3.2.1.52). Catalysed by hexosaminidase: FIV45_02350.
  N-Acetyl-D-galactosaminyl-(N-acetylneuraminyl)-D-galactosyl-D-glucosylceramide => GM3. N-Acetyl-D-galactosaminyl-(N-acetylneuraminyl)-D-galactosyl-D-glucosylceramide + H2O <=> GM3 + N-Acetyl-D-galactosamine (R04586, EC 3.2.1.52). Catalysed by hexosaminidase: FIV45_02350.
  GA2 => Lactosylceramide. GA2 + H2O <=> Lactosylceramide + N-Acetyl-D-galactosamine (R03492, EC 3.2.1.52). Catalysed by hexosaminidase: FIV45_02350.
